Organism: Aurantiacibacter spongiae. Proteins placed by automatic annotation (unreviewed entries).

Sub-pathway: FAD from FMN
Step 1 of 1: FAD synthase (EC 2.7.7.2); riboflavin kinase (EC 2.7.1.26). Genes: EG799_06675 (A0A3N5CRU9)
  FMN + ATP + H(+) = FAD + diphosphate [RHEA:17237]
  riboflavin + ATP = FMN + ADP + H(+) [RHEA:14357]

Pathway: FAD biosynthesis (cofactor biosynthesis) in Aurantiacibacter spongiae.
